Organism: Elaeis guineensis
Source: MapMan bin assignment (PLAZA 5.0)

Subgroup 1 (11):
p5.00_sc00054_p0131, p5.00_sc00035_p0083, p5.00_sc00035_p0086, p5.00_sc00035_p0089, p5.00_sc00149_p0013, p5.00_sc00134_p0017, p5.00_sc00035_p0082, p5.00_sc00012_p0020, p5.00_sc00036_p0007, p5.00_sc00026_p0024, p5.00_sc00035_p0090

Subgroup 2 (6):
p5.00_sc00075_p0020, p5.00_sc00050_p0161, p5.00_sc00119_p0016, p5.00_sc00224_p0001, p5.00_sc00096_p0013, p5.00_sc00009_p0077

MapMan bin: Cell wall organisation > hemicellulose > heteromannan > biosynthesis > mannan synthase activities
Identifier: 21.2.3.1.1
Parent bin: Cell wall organisation > hemicellulose > heteromannan > biosynthesis
Child terms with annotated genes: Cell wall organisation > hemicellulose > heteromannan > biosynthesis > mannan synthase activities > mannan synthase (CSLA) (11); Cell wall organisation > hemicellulose > heteromannan > biosynthesis > mannan synthase activities > mannan synthase (CSLD) (6)
